FAD biosynthesis in Tepidibacter thalassicus DSM 15285

Class: Cofactor biosynthesis. Proteins placed by automatic annotation (unreviewed entries).

Sub-pathway: FAD from FMN
Step 1 of 1: FAD synthase (EC 2.7.7.2); riboflavin kinase (EC 2.7.1.26). Genes: SAMN02744040_00252 (A0A1M5NW75)
  FMN + ATP + H(+) = FAD + diphosphate [RHEA:17237]
  riboflavin + ATP = FMN + ADP + H(+) [RHEA:14357]
